GMP biosynthesis via salvage pathway in Halomonas alimentaria

Class: Purine metabolism. Proteins placed by automatic annotation (unreviewed entries).

Sub-pathway: GMP from guanine
Step 1 of 1: hypoxanthine phosphoribosyltransferase (EC 2.4.2.8); xanthine phosphoribosyltransferase (EC 2.4.2.22). Genes: gpt (GRB96_11780, A0A7X4W652)
  IMP + diphosphate = hypoxanthine + 5-phospho-alpha-D-ribose 1-diphosphate [RHEA:17973]
  GMP + diphosphate = guanine + 5-phospho-alpha-D-ribose 1-diphosphate [RHEA:25424]
  XMP + diphosphate = xanthine + 5-phospho-alpha-D-ribose 1-diphosphate [RHEA:10800]
